IMP biosynthesis via de novo pathway in Hydrogenispora ethanolica

Class: Purine metabolism. Proteins placed by automatic annotation (unreviewed entries).

Sub-pathway: IMP from 5-formamido-1-(5-phospho-D-ribosyl)imidazole-4-carboxamide
Step 1 of 1: IMP cyclohydrolase (EC 3.5.4.10); phosphoribosylaminoimidazolecarboxamide formyltransferase (EC 2.1.2.3). Genes: purH (EDC14_10647, A0A4R1QMB7)
  IMP + H2O = 5-formamido-1-(5-phospho-D-ribosyl)imidazole-4-carboxamide [RHEA:18445]
  (6R)-10-formyltetrahydrofolate + 5-amino-1-(5-phospho-beta-D-ribosyl)imidazole-4-carboxamide = 5-formamido-1-(5-phospho-D-ribosyl)imidazole-4-carboxamide + (6S)-5,6,7,8-tetrahydrofolate [RHEA:22192]

Sub-pathway: N(1)-(5-phospho-D-ribosyl)glycinamide from 5-phospho-alpha-D-ribose 1-diphosphate
Step 1 of 2: amidophosphoribosyltransferase (EC 2.4.2.14). Genes: purF (EDC14_106410, A0A4R1QVY0)
  5-phospho-beta-D-ribosylamine + L-glutamate + diphosphate = 5-phospho-alpha-D-ribose 1-diphosphate + L-glutamine + H2O [RHEA:14905]
Step 2 of 2: phosphoribosylamine--glycine ligase (EC 6.3.4.13). Genes: purD (EDC14_10644, A0A4R1QU09)
  5-phospho-beta-D-ribosylamine + glycine + ATP = N(1)-(5-phospho-beta-D-ribosyl)glycinamide + ADP + phosphate + H(+) [RHEA:17453]

Sub-pathway: N(2)-formyl-N(1)-(5-phospho-D-ribosyl)glycinamide from N(1)-(5-phospho-D-ribosyl)glycinamide (10-formyl THF route)
Step 1 of 1: phosphoribosylglycinamide formyltransferase 1 (EC 2.1.2.2). Genes: purN (EDC14_10648, A0A4R1QL38)
  N(1)-(5-phospho-beta-D-ribosyl)glycinamide + (6R)-10-formyltetrahydrofolate = N(2)-formyl-N(1)-(5-phospho-beta-D-ribosyl)glycinamide + (6S)-5,6,7,8-tetrahydrofolate + H(+) [RHEA:15053]

Sub-pathway: 5-amino-1-(5-phospho-D-ribosyl)imidazole from N(2)-formyl-N(1)-(5-phospho-D-ribosyl)glycinamide
Step 2 of 2: phosphoribosylformylglycinamidine cyclo-ligase (EC 6.3.3.1). Genes: purM (EDC14_10649, A0A4R1QL40)
  2-formamido-N(1)-(5-O-phospho-beta-D-ribosyl)acetamidine + ATP = 5-amino-1-(5-phospho-beta-D-ribosyl)imidazole + ADP + phosphate + H(+) [RHEA:23032]

Sub-pathway: 5-amino-1-(5-phospho-D-ribosyl)imidazole-4-carboxylate from 5-amino-1-(5-phospho-D-ribosyl)imidazole (N5-CAIR route)
Step 2 of 2: 5-(carboxyamino)imidazole ribonucleotide mutase (EC 5.4.99.18). Genes: purE (EDC14_10597, A0A4R1QR88)
  5-carboxyamino-1-(5-phospho-D-ribosyl)imidazole + H(+) = 5-amino-1-(5-phospho-D-ribosyl)imidazole-4-carboxylate [RHEA:13193]

Sub-pathway: 5-amino-1-(5-phospho-D-ribosyl)imidazole-4-carboxamide from 5-amino-1-(5-phospho-D-ribosyl)imidazole-4-carboxylate
Step 1 of 2: phosphoribosylaminoimidazolesuccinocarboxamide synthase (EC 6.3.2.6). Genes: purC (EDC14_10645, A0A4R1QPW9)
  5-amino-1-(5-phospho-D-ribosyl)imidazole-4-carboxylate + L-aspartate + ATP = (2S)-2-[5-amino-1-(5-phospho-beta-D-ribosyl)imidazole-4-carboxamido]succinate + ADP + phosphate + 2 H(+) [RHEA:22628]
